Prephenate biosynthesis in Marinobacter santoriniensis NKSG1

Class: Metabolic intermediate biosynthesis. Proteins placed by automatic annotation (unreviewed entries).

Sub-pathway: prephenate from chorismate
Step 1 of 1: chorismate mutase (EC 5.4.99.5); prephenate dehydratase (EC 4.2.1.51). Genes: MSNKSG1_04451 (M7CWE4)
  chorismate = prephenate [RHEA:13897]
  prephenate + H(+) = 3-phenylpyruvate + CO2 + H2O [RHEA:21648]
